# RNA biosynthesis > DNA-dependent RNA polymerase (Pol) complexes > Pol IV catalytic components > subunit 1

Organism: Oryza sativa ssp. japonica
Source: MapMan bin assignment (PLAZA 5.0)

Genes assigned to this bin (2):
- LOC4336722 (DNA-directed RNA polymerase IV subunit 1)
- LOC4347810 (DNA-directed RNA polymerase IV subunit 1)

Identifier: 15.1.4.1
Parent bin: RNA biosynthesis > DNA-dependent RNA polymerase (Pol) complexes > Pol IV catalytic components
